purine nucleobases degradation I (anaerobic) in Hypericibacter adhaerens
Subsystem of Hypericibacter-adhaerens (paromita98/RECONSTRUCTION-OF-GENOME-SCALE-METABOLIC-MODEL), a genome-scale metabolic model of Hypericibacter adhaerens. It holds 8 reactions and 11 genes.

1. ATP:acetate phosphotransferase, EC 2.7.2.1
   ATP + Acetate <=> ADP + Acetylphosphate  (cytosol)
   Genes: NZ_CP042582_1_1335002_1333824 or NZ_CP042582_1_969513_970649

2. Guanine aminohydrolase, EC 3.5.4.3
   H2O + H+ + Guanine => NH3 + XAN  (cytosol)

3. hypoxanthine:NAD+ oxidoreductase, EC 1.17.1.4, 1.1.1.204
   H2O + NAD + HYXN <=> H+ + NADH + XAN  (cytosol)
   Genes: NZ_CP042582_1_1151240_1148940 or NZ_CP042582_1_1694357_1692051 or NZ_CP042582_1_2359249_2361531 or NZ_CP042582_1_2788819_2791149 or NZ_CP042582_1_2986664_2988814 or NZ_CP042582_1_3311165_3313336 or NZ_CP042582_1_3789757_3791976 or NZ_CP042582_1_5147440_5145137

4. 5-Formiminotetrahydrofolate ammonia-lyase (cyclizing), EC 4.3.1.4
   2 H+ + 5-Formiminotetrahydrofolate => NH3 + 5-10-Methenyltetrahydrofolate  (cytosol)

5. 5,10-Methenyltetrahydrofolate 5-hydrolase(decyclizing), EC 3.5.4.9
   H2O + 5-10-Methenyltetrahydrofolate <=> H+ + 10-Formyltetrahydrofolate  (cytosol)
   Genes: NZ_CP042582_1_5451775_5452665

6. 10-Formyltetrahydrofolate amidohydrolase, EC 3.5.1.10
   H2O + 10-Formyltetrahydrofolate => H+ + Formate + Tetrahydrofolate  (cytosol)

7. 5-Formiminotetrahydrofolate:glycine N-formiminotransferase, EC 2.1.2.4
   Glycine + 5-Formiminotetrahydrofolate <=> Tetrahydrofolate + Formiminoglycine  (cytosol)

8. 4-aminoimidazole aminohydrolase, EC 3.5.4.8
   H2O + Aminoimidazole <=> H+ + NH3 + Imidazolone  (cytosol)

Genes: NZ_CP042582_1_1335002_1333824, NZ_CP042582_1_969513_970649, NZ_CP042582_1_5451775_5452665, NZ_CP042582_1_1151240_1148940, NZ_CP042582_1_1694357_1692051, NZ_CP042582_1_2359249_2361531, NZ_CP042582_1_2788819_2791149, NZ_CP042582_1_2986664_2988814, NZ_CP042582_1_3311165_3313336, NZ_CP042582_1_3789757_3791976, NZ_CP042582_1_5147440_5145137